Valine, leucine, and isoleucine metabolism in Enterococcus faecalis ERR2221315
Subsystem of AGORA2 Enterococcus faecalis ERR2221315, a genome-scale metabolic model of Enterococcus faecalis ERR2221315, version 2.01. It holds 17 reactions and 8 genes.

reaction | equation | compartment | EC | gene rule | PMID
2MEBCOADH: (S)-2-methylbutanoyl-CoA:enzyme N6-(dihydrolipoyl)lysine S-(2-methylbutanoyl)transferase | 2-methylbutanoyl-CoA(4-) + dihydrolipoamide <-> S-(2-Methylbutanoyl)-dihydrolipoamide + CoA | cytosol | 2.3.1.168 | ERR2221315.contigs.RAST.CDS.1439 | -
3MEBCOADH: 3-methylbutanoyl-CoA:enzyme N6-(dihydrolipoyl)lysine | dihydrolipoamide + Isovaleryl-CoA <-> S-(2-Methylbutanoyl)-dihydrolipoamide + CoA | cytosol | 2.3.1.168 | ERR2221315.contigs.RAST.CDS.1439 | -
LPAMMBT2 | 2-Methyl-1-hydroxybutyl-TPP + lipoamide <-> S-(2-Methylbutanoyl)-dihydrolipoamide + Thiamine diphosphate | cytosol | 1.2.4.4 | ERR2221315.contigs.RAST.CDS.1438 and ERR2221315.contigs.RAST.CDS.1437 | -
3MOBDC2: Branched-chain alpha-keto acid dehydrogenase, E1 component, beta subunit (EC 1.2.4.4) | 3-methyl-2-oxobutanoate + H+ + Thiamine diphosphate -> 2-Methyl-1-hydroxypropyl-TPP + CO2 | cytosol | 1.2.4.4 | ERR2221315.contigs.RAST.CDS.1437 and ERR2221315.contigs.RAST.CDS.1438 | -
LPAMMPT | 2-Methyl-1-hydroxypropyl-TPP + lipoamide <-> S-(2-Methylpropanoyl)-dihydrolipoamide + Thiamine diphosphate | cytosol | 1.2.4.4 | ERR2221315.contigs.RAST.CDS.1437 and ERR2221315.contigs.RAST.CDS.1438 | -
DHLCOALT: 2-methylpropanoyl-coa[c]:enzyme N6-(dihydrolipoyl)lysine | dihydrolipoamide + isobutyryl-CoA(4-) <-> S-(2-Methylpropanoyl)-dihydrolipoamide + CoA | cytosol | 2.3.1.168 | ERR2221315.contigs.RAST.CDS.1439 | -
3MOPDC2: 3 methyl 2 oxopentanoate decarboxylase | 3-methyl-2-oxopentanoate + H+ + Thiamine diphosphate -> 2-Methyl-1-hydroxybutyl-TPP + CO2 | cytosol | 1.2.4.4 | ERR2221315.contigs.RAST.CDS.1437 and ERR2221315.contigs.RAST.CDS.1438 | -
4MOPDC2: 4-methyl-2-oxopentanoate decarboxylase | 4-methyl-2-oxopentanoate + H+ + Thiamine diphosphate -> 3-Methyl-1-hydroxybutyl-TPP + CO2 | cytosol | 1.2.4.4 | ERR2221315.contigs.RAST.CDS.1437 and ERR2221315.contigs.RAST.CDS.1438 | -
LPAMMBT | 3-Methyl-1-hydroxybutyl-TPP + lipoamide <-> S-(3-Methylbutanoyl)-dihydrolipoamide + Thiamine diphosphate | cytosol | 1.2.4.4 | ERR2221315.contigs.RAST.CDS.1437 and ERR2221315.contigs.RAST.CDS.1438 | -
ACLS_a: pyruvatethiamin diphosphate acetaldehydetransferase | H+ + Pyruvate + Thiamine diphosphate -> CO2 + Hydroxy ethyl Thiamin diphosphate | cytosol | 2.2.1.6 | ERR2221315.contigs.RAST.CDS.1901 or (ERR2221315.contigs.RAST.CDS.2046 and ERR2221315.contigs.RAST.CDS.2045) | -
ACLS_b: 2-Acetolactate pyruvate-lyase (carboxylating) | (S)-2-Acetolactate + Thiamine diphosphate <-> Hydroxy ethyl Thiamin diphosphate + Pyruvate | cytosol | 2.2.1.6 | ERR2221315.contigs.RAST.CDS.1901 | -
LPAMS: Lipoamide synthase | S-Acetyldihydrolipoamide + Thiamine diphosphate -> Hydroxy ethyl Thiamin diphosphate + lipoamide | cytosol | 1.2.4.1 | ERR2221315.contigs.RAST.CDS.2045 and ERR2221315.contigs.RAST.CDS.2046 | -
ILETA: Isoleucine Transaminase | 2-Oxoglutarate + L-isoleucine <-> 3-methyl-2-oxopentanoate + L-glutamate | cytosol | 2.6.1.42 | ERR2221315.contigs.RAST.CDS.634 | -
LEUTA: Leucine Transaminase | 2-Oxoglutarate + L-leucine <-> 4-methyl-2-oxopentanoate + L-glutamate | cytosol | 2.6.1.42, 2.6.1.6, 2.6.1.67 | ERR2221315.contigs.RAST.CDS.634 | -
VALTA: Valine Transaminase | 2-Oxoglutarate + L-valine <-> 3-methyl-2-oxobutanoate + L-glutamate | cytosol | 2.6.1.42, 2.6.1.6 | ERR2221315.contigs.RAST.CDS.634 | -
MMSAD1: methylmalonate-semialdehyde dehydrogenase | 2-methyl-3-oxopropanoate + CoA + NAD+ -> CO2 + NADH + Propanoyl-CoA | cytosol | 1.2.1.27 | ERR2221315.contigs.RAST.CDS.2269 | -
MMSAD3: methylmalonate-semialdehyde dehydrogenase (malonic semialdehyde) | CoA + 3-oxopropanoate + NAD+ -> Acetyl-CoA + CO2 + NADH | cytosol | 1.2.1.27 | ERR2221315.contigs.RAST.CDS.2269 | -

Genes: ERR2221315.contigs.RAST.CDS.1439, ERR2221315.contigs.RAST.CDS.1437, ERR2221315.contigs.RAST.CDS.1438, ERR2221315.contigs.RAST.CDS.1901, ERR2221315.contigs.RAST.CDS.2046, ERR2221315.contigs.RAST.CDS.2045, ERR2221315.contigs.RAST.CDS.634, ERR2221315.contigs.RAST.CDS.2269